One subsystem of EMBL GEMs Sphaerochaeta globosa str Buddy, a genome-scale metabolic model of Sphaerochaeta globosa str Buddy: 15 reactions and 9 genes.
The model file names no subsystems; reactions are grouped by the subsystem or pathway that their identifiers have in BiGG, VMH, KEGG or MetaCyc, so a group may be only a fragment of its pathway.

1. Homoserine O trans acetylase, EC 2.3.1.31
   Acetyl-CoA + L-Homoserine <=> CoA + O Acetyl L homoserine  (cytosol)
   Genes: WP_013606772.1 or WP_013607405.1 or WP_013607406.1

2. O acetylhomoserine  thiol  lyase, EC 2.5.1.49
   Hydrogen sulfide + O Acetyl L homoserine => Acetate + H+ + L-Homocysteine  (cytosol)
   Genes: WP_013607405.1

3. Methionine synthase, EC 2.1.1.13
   5-Methyltetrahydrofolate + L-Homocysteine => H+ + L-Methionine + 5,6,7,8-Tetrahydrofolate  (cytosol)
   Genes: WP_013605733.1 or WP_013608359.1

4. Methionine adenosyltransferase, EC 2.5.1.6
   ATP + H2O + L-Methionine => S-Adenosyl-L-methionine + Phosphate + Diphosphate  (cytosol)
   Genes: WP_013605710.1

5. Cytosine 5 methyltransferase, EC 2.1.1.37
   S-Adenosyl-L-methionine + Cytosine <=> S-Adenosyl-L-homocysteine + H+ + 5-Methylcytosine  (cytosol)

6. S-adenosylhomocysteine nucleosidase, EC 3.2.2.9
   S-Adenosyl-L-homocysteine + H2O => Adenine + S-Ribosyl-L-homocysteine  (cytosol)
   Genes: WP_013607741.1

7. Methionine oxidation (spontaneous)
   Hydrogen peroxide + L-Methionine => H2O + L-Methionine Sulfoxide  (cytosol)
   Genes: none (spontaneous)

8. L-methionine-S-oxide reductase, EC 1.8.4.14
   L-Methionine Sulfoxide + Reduced thioredoxin => H2O + L-Methionine + Oxidized thioredoxin  (cytosol)
   Genes: WP_013606809.1

9. Methionine oxidation 2 (spontaneous)
   Hydrogen peroxide + L-Methionine => H2O + L-methionine-R-sulfoxide  (cytosol)
   Genes: none (spontaneous)

10. L-methionine-R-sulfoxide reductase, EC 1.8.4.14
   L-methionine-R-sulfoxide + Reduced thioredoxin => H2O + L-Methionine + Oxidized thioredoxin  (cytosol)
   Genes: WP_013606809.1

11. METS, EC 2.1.1.13
   5-Methyltetrahydrofolate + L-Homocysteine => L-Methionine + 5,6,7,8-Tetrahydrofolate  (cytosol)
   Genes: WP_013605733.1

12. Homoserine O-succinyltransferase, EC 2.3.1.46
   L-Homoserine + Succinyl-CoA => CoA + O-Succinyl-L-homoserine  (cytosol)
   Genes: WP_013607406.1

13. O-succinylhomoserine lyase (L-cysteine), EC 2.5.1.48
   L-Cysteine + O-Succinyl-L-homoserine => L-Cystathionine + H+ + Succinate  (cytosol)
   Genes: WP_013607405.1

14. Cystathionine b-lyase, EC 4.4.1.8
   L-Cystathionine + H2O => L-Homocysteine + Ammonium + Pyruvate  (cytosol)
   Genes: WP_013607878.1

15. O-succinylhomoserine lyase (H2S), EC 2.5.1.48
   Hydrogen sulfide + O-Succinyl-L-homoserine => H+ + L-Homocysteine + Succinate  (cytosol)
   Genes: WP_013607405.1

Subsystem: Methionine Metabolism